Carbohydrate metabolism > starch metabolism > degradation > hydrolysis and phosphorolysis > amylase activities > alpha amylase
Populus trichocarpa, MapMan bin assignment (PLAZA 5.0)

Identifier: 3.2.3.3.1.1
Parent bin: Carbohydrate metabolism > starch metabolism > degradation > hydrolysis and phosphorolysis > amylase activities

Genes assigned to this bin (5):
- LOC18102525 (alpha-amylase 3, chloroplastic)
- LOC7496889 (probable alpha-amylase 2)
- LOC18109585 (alpha-amylase)
- LOC18104895 (pentatricopeptide repeat-containing protein At2g04860)
- LOC7467891 (uncharacterized LOC7467891)
